Organism: Saccharum spontaneum
Source: MapMan bin assignment (PLAZA 5.0)

Adenylate isopentenyltransferase (15):
Sspon.03G0014290-2B, Sspon.05G0026120-1B, Sspon.07G0002720-4D, Sspon.07G0002720-3C, Sspon.01G0031030-2B, Sspon.01G0031030-1A, Sspon.07G0002720-1A, Sspon.01G0031030-1P, Sspon.01G0031030-3D, Sspon.05G0026120-2C, Sspon.07G0002720-2B, Sspon.07G0002720-1P, Sspon.06G0029400-1C, Sspon.06G0029400-2D, Sspon.01G0031030-2P

Phosphoribohydrolase (30):
Sspon.01G0009640-3D Sspon.01G0009650-1A Sspon.01G0009650-2B Sspon.01G0019540-1A Sspon.01G0019540-2B Sspon.01G0019540-3C Sspon.01G0019540-4D Sspon.01G0025790-1A Sspon.01G0025790-2B Sspon.01G0025790-3C Sspon.01G0033560-1A Sspon.01G0033560-2D Sspon.01G0039330-1B Sspon.02G0008570-1A Sspon.02G0008570-2C Sspon.03G0007950-1A Sspon.03G0007950-2B Sspon.03G0007950-3C Sspon.03G0012280-1A Sspon.03G0012280-2B Sspon.03G0012280-3C Sspon.06G0005750-1A Sspon.06G0005750-2B Sspon.07G0000380-1A Sspon.07G0000380-2B
Sspon.07G0000380-3C Sspon.07G0000380-4D Sspon.07G0003120-1A Sspon.07G0003120-2B Sspon.07G0003120-3D

MapMan bin: Phytohormone action > cytokinin > biosynthesis
Identifier: 11.4.1
Parent bin: Phytohormone action > cytokinin
Child terms with annotated genes: Phytohormone action > cytokinin > biosynthesis > adenylate isopentenyltransferase (15); Phytohormone action > cytokinin > biosynthesis > cytokinin phosphoribohydrolase (30)
